Lysine degradation - Bordetella trematum
KEGG pathway btrm00310
Organism: Bordetella trematum (Prokaryotes > Bacteria > Betaproteobacteria > Bordetella)
Projected from a reference pathway through KEGG orthologs, so not all of it need apply to this organism.
Only part of this genome's gene assignments is listed here.
Class: Metabolism > Amino acid metabolism

[Lysine degradation, bacteria, L-lysine => glutarate => succinate/acetyl-CoA (module M00957, partly present)]
Step 1: L-Lysine => 5-Aminopentanamide. Reaction R00449.
Step 2: 5-Aminopentanamide => 5-Aminopentanoate. Reaction R02273.
Step 3: 5-Aminopentanoate <=> 5-Oxopentanoate. 5-Aminopentanoate + 2-Oxoglutarate <=> 5-Oxopentanoate + L-Glutamate (R02274, EC 2.6.1.48). Catalysed by 4-aminobutyrate aminotransferase / (S)-3-amino-2-methylpropionate transaminase / 5-aminovalerate transaminase: goaG2_2 (SAMEA390648701509), goaG1 (SAMEA390648703047).
Step 4: 5-Oxopentanoate <=> Glutarate. 5-Oxopentanoate + NAD+ + H2O <=> Glutarate + NADH + H+ (R02401, EC 1.2.1.20). Catalysed by succinate-semialdehyde dehydrogenase / glutarate-semialdehyde dehydrogenase: gabD_1 (SAMEA390648700030), gabD_2 (SAMEA390648701270), gabD_3 (SAMEA390648701992).
Step 5: Glutarate + 2-Oxoglutarate => (S)-2-Hydroxyglutarate + Succinate. Reaction R12216.
Step 6: (S)-2-Hydroxyglutarate => 2-Oxoglutarate. Reaction R12217.
Step 7: From the product of step 4: Glutarate => Glutaryl-CoA. Glutarate + Succinyl-CoA <=> Glutaryl-CoA + Succinate (R13035, EC 2.8.3.-). Catalysed by glutaryl-CoA transferase: frc_6 (SAMEA390648700910).
Step 8: Glutaryl-CoA => Crotonoyl-CoA. Glutaryl-CoA + Electron-transferring flavoprotein <=> Crotonoyl-CoA + Reduced electron-transferring flavoprotein + CO2 (R02488, EC 1.3.8.6). Catalysed by glutaryl-CoA dehydrogenase: gcdH (SAMEA390648702227).
Step 9: Crotonoyl-CoA => (S)-3-Hydroxybutanoyl-CoA. (S)-3-Hydroxybutanoyl-CoA <=> Crotonoyl-CoA + H2O (R03026, EC 4.2.1.17). Catalysed by enoyl-CoA hydratase: echA8_3 (SAMEA390648700939); 3-hydroxyacyl-CoA dehydrogenase / enoyl-CoA hydratase / 3-hydroxybutyryl-CoA epimerase: fadB2_1 (SAMEA390648700039).
Step 10: (S)-3-Hydroxybutanoyl-CoA <=> Acetoacetyl-CoA. (S)-3-Hydroxybutanoyl-CoA + NAD+ <=> Acetoacetyl-CoA + NADH + H+ (R01975, EC 1.1.1.35). Catalysed by 3-hydroxyacyl-CoA dehydrogenase / enoyl-CoA hydratase / 3-hydroxybutyryl-CoA epimerase: fadB2_1.
Step 11: Acetoacetyl-CoA => Acetyl-CoA. 2 Acetyl-CoA <=> CoA + Acetoacetyl-CoA (R00238, EC 2.3.1.9). Catalysed by acetyl-CoA C-acetyltransferase: phbA (SAMEA390648700038), thlA (SAMEA390648701151), fadA5_1 (SAMEA390648701706), SAMEA390648701919, bktB_1 (SAMEA390648702870), fadA5_2 (SAMEA390648703268), bktB_2 (SAMEA390648704178).

[Further reactions]
- 2-Oxoadipate => (R)-2-Hydroxyglutarate. 2-Oxoadipate + Oxygen <=> (R)-2-Hydroxyglutarate + CO2 (R13011, EC 1.13.11.93). Catalysed by 2-oxoadipate dioxygenase/decarboxylase: SAMEA390648700993.
- [Dihydrolipoyllysine-residue succinyltransferase] S-glutaryldihydrolipoyllysine => Glutaryl-CoA. Glutaryl-CoA + Enzyme N6-(dihydrolipoyl)lysine <=> CoA + [Dihydrolipoyllysine-residue succinyltransferase] S-glutaryldihydrolipoyllysine (R02571, EC 2.3.1.61). Catalysed by 2-oxoglutarate dehydrogenase E2 component (dihydrolipoamide succinyltransferase): odhB (SAMEA390648702682).
- Enzyme N6-(dihydrolipoyl)lysine => Enzyme N6-(lipoyl)lysine. Enzyme N6-(dihydrolipoyl)lysine + NAD+ <=> Enzyme N6-(lipoyl)lysine + NADH + H+ (R07618, EC 1.8.1.4). Catalysed by dihydrolipoyl dehydrogenase: odhL (SAMEA390648702683), pdhD_1 (SAMEA390648703134), pdhD_2 (SAMEA390648703145), lpdA (SAMEA390648703483).
- (S)-5-Amino-3-oxohexanoic acid => Acetoacetate + L-3-Aminobutyryl-CoA. (S)-5-Amino-3-oxohexanoic acid + Acetyl-CoA <=> L-3-Aminobutyryl-CoA + Acetoacetate (R10564, EC 2.3.1.247). Catalysed by 3-keto-5-aminohexanoate cleavage enzyme: SAMEA390648702405.
- D-Lysine <=> 6-Amino-2-oxohexanoate. D-Lysine + 2-Oxo acid <=> 6-Amino-2-oxohexanoate + D-Amino acid (R02851, EC 2.6.1.21). Catalysed by D-alanine transaminase: dat_1 (SAMEA390648701377), dat_2 (SAMEA390648701530).
- 4-Trimethylammoniobutanal => 4-Trimethylammoniobutanoate. 4-Trimethylammoniobutanal + NAD+ + H2O <=> 4-Trimethylammoniobutanoate + NADH + H+ (R03283, EC 1.2.1.3). Catalysed by aldehyde dehydrogenase (NAD+): puuC (SAMEA390648701173).
